Pyrimidine synthesis in Photobacterium phosphoreum
Subsystem of Photobacterium_phosphoreum_S19_bc15_testmultiplegenomes (TheMEMOLab/SalmonMicrobialGenomeAtlas_SMGA), a genome-scale metabolic model of Photobacterium phosphoreum. It holds 22 reactions and 10 genes.

- 2 ATP + L-glutamine + Water + Bicarbonate -> 2 ADP + Carbamoyl phosphate + L-glutamate + 2 proton + hydrogenphosphate in the cytosol. Carbamoyl-Phosphate Synthase (Glutamine-Hydrolysing) (EC 6.3.5.5), encoded by Photobacterium_phosphoreum_S19_bc15__testmultiplegenomes.RAST.CDS.2915 and Photobacterium_phosphoreum_S19_bc15__testmultiplegenomes.RAST.CDS.2914.
- L-aspartate + Carbamoyl phosphate -> N-Carbamoyl-L-aspartate + proton + hydrogenphosphate in the cytosol. aspartate carbamoyltransferase (EC 2.1.3.2), encoded by Photobacterium_phosphoreum_S19_bc15__testmultiplegenomes.RAST.CDS.3025 or Photobacterium_phosphoreum_S19_bc15__testmultiplegenomes.RAST.CDS.3026.
- (S)-dihydroorotate + Water <-> N-Carbamoyl-L-aspartate + proton in the cytosol. Dihydroorotase (EC 3.5.2.3), encoded by Photobacterium_phosphoreum_S19_bc15__testmultiplegenomes.RAST.CDS.2308.
- ATP + L-glutamine + Water + UTP -> ADP + CTP + L-glutamate + 2 proton + hydrogenphosphate in the cytosol. CTP Synthase (Glutamine) (EC 6.3.4.2), encoded by Photobacterium_phosphoreum_S19_bc15__testmultiplegenomes.RAST.CDS.839.
- (S)-dihydroorotate + Ubiquinone-8 -> Orotate + Ubiquinol-8 in the cytosol. dihydoorotic acid dehydrogenase (quinone8), encoded by Photobacterium_phosphoreum_S19_bc15__testmultiplegenomes.RAST.CDS.1917.
- Orotate + 5-Phospho-alpha-D-ribose 1-diphosphate -> Orotidine 5-phosphate + Diphosphate in the cytosol. Orotidine-5-phosphate pyrophosphate phosphoribosyltransferase, encoded by Photobacterium_phosphoreum_S19_bc15__testmultiplegenomes.RAST.CDS.489.
- proton + Orotidine 5-phosphate -> Carbon dioxide + UMP in the cytosol. Orotidine-5-Phosphate Decarboxylase (EC 4.1.1.23), encoded by Photobacterium_phosphoreum_S19_bc15__testmultiplegenomes.RAST.CDS.2342.
- (S)-dihydroorotate + Menaquinone 8 -> Menaquinol 8 + Orotate in the cytosol. dihydroorotic acid (menaquinone-8), encoded by Photobacterium_phosphoreum_S19_bc15__testmultiplegenomes.RAST.CDS.1917.
- ATP + Uridine -> ADP + proton + UMP in the cytosol. Uridine Kinase (ATP:Uridine) (EC 2.7.1.213, 2.7.1.48), encoded by Photobacterium_phosphoreum_S19_bc15__testmultiplegenomes.RAST.CDS.1319.
- Cytidine + dCTP -> CMP + dCDP + proton in the cytosol. cytidine kinase (dCTP:Cytidine), encoded by Photobacterium_phosphoreum_S19_bc15__testmultiplegenomes.RAST.CDS.1319.
- Cytidine + dUTP -> CMP + dUDP + proton in the cytosol. cytidine kinase (dUTP:Cytidine), encoded by Photobacterium_phosphoreum_S19_bc15__testmultiplegenomes.RAST.CDS.1319.
- Cytidine + dATP -> CMP + dADP + proton in the cytosol. cytidine kinase (dATP:Cytidine), encoded by Photobacterium_phosphoreum_S19_bc15__testmultiplegenomes.RAST.CDS.1319.
- Cytidine + dGTP -> CMP + dGDP + proton in the cytosol. cytidine kinase (dGTP:Cytidine), encoded by Photobacterium_phosphoreum_S19_bc15__testmultiplegenomes.RAST.CDS.1319.
- Cytidine + dTTP -> CMP + dTDP + proton in the cytosol. cytidine kinase (dTTP:Cytidine), encoded by Photobacterium_phosphoreum_S19_bc15__testmultiplegenomes.RAST.CDS.1319.
- GTP + Uridine -> GDP + proton + UMP in the cytosol. uridine kinase (GTP:Uridine) (EC 2.7.1.48), encoded by Photobacterium_phosphoreum_S19_bc15__testmultiplegenomes.RAST.CDS.1319.
- ITP(3-) + Uridine -> proton + IDP(3-) + UMP in the cytosol. uridine kinase (ITP:Uridine) (EC 2.7.1.48), encoded by Photobacterium_phosphoreum_S19_bc15__testmultiplegenomes.RAST.CDS.1319.
- Uridine + UTP -> proton + UDP + UMP in the cytosol. uridine kinase (UTP:Uridine), encoded by Photobacterium_phosphoreum_S19_bc15__testmultiplegenomes.RAST.CDS.1319.
- dCTP + Uridine -> dCDP + proton + UMP in the cytosol. uridine kinase (dCTP:Uridine), encoded by Photobacterium_phosphoreum_S19_bc15__testmultiplegenomes.RAST.CDS.1319.
- dUTP + Uridine -> dUDP + proton + UMP in the cytosol. uridine kinase (dUTP:Uridine), encoded by Photobacterium_phosphoreum_S19_bc15__testmultiplegenomes.RAST.CDS.1319.
- dATP + Uridine -> dADP + proton + UMP in the cytosol. uridine kinase (dATP:Uridine), encoded by Photobacterium_phosphoreum_S19_bc15__testmultiplegenomes.RAST.CDS.1319.
- dGTP + Uridine -> dGDP + proton + UMP in the cytosol. uridine kinase (dGTP:Uridine), encoded by Photobacterium_phosphoreum_S19_bc15__testmultiplegenomes.RAST.CDS.1319.
- dTTP + Uridine -> dTDP + proton + UMP in the cytosol. uridine kinase (dTTP:Uridine), encoded by Photobacterium_phosphoreum_S19_bc15__testmultiplegenomes.RAST.CDS.1319.

Genes: Photobacterium_phosphoreum_S19_bc15__testmultiplegenomes.RAST.CDS.3025, Photobacterium_phosphoreum_S19_bc15__testmultiplegenomes.RAST.CDS.3026, Photobacterium_phosphoreum_S19_bc15__testmultiplegenomes.RAST.CDS.2915, Photobacterium_phosphoreum_S19_bc15__testmultiplegenomes.RAST.CDS.2914, Photobacterium_phosphoreum_S19_bc15__testmultiplegenomes.RAST.CDS.839, Photobacterium_phosphoreum_S19_bc15__testmultiplegenomes.RAST.CDS.1917, Photobacterium_phosphoreum_S19_bc15__testmultiplegenomes.RAST.CDS.2308, Photobacterium_phosphoreum_S19_bc15__testmultiplegenomes.RAST.CDS.2342, Photobacterium_phosphoreum_S19_bc15__testmultiplegenomes.RAST.CDS.489, Photobacterium_phosphoreum_S19_bc15__testmultiplegenomes.RAST.CDS.1319